Peptidoglycan recycling in Luteibacter rhizovicinus

Class: Cell wall biogenesis. Proteins placed by automatic annotation (unreviewed entries).

Member: anhydro-N-acetylmuramic acid kinase (EC 2.7.1.170). Genes: anmK (EC912_1063, A0A4R3YK77)
  1,6-anhydro-N-acetyl-beta-muramate + ATP + H2O = N-acetyl-D-muramate 6-phosphate + ADP + H(+) [RHEA:24952]
Member: UDP-N-acetylmuramate L-alanyl-gamma-D-glutamyl-meso-2,6-diaminoheptanedioate ligase (EC 6.3.2.45). Genes: mpl (EC912_108164, A0A4V2W3I8)
  UDP-N-acetyl-alpha-D-muramate + L-alanyl-gamma-D-glutamyl-meso-2,6-diaminopimelate + ATP = UDP-N-acetyl-alpha-D-muramoyl-L-alanyl-gamma-D-glutamyl-meso-2,6-diaminopimelate + ADP + phosphate + H(+) [RHEA:29563]
Other members. Genes: nagZ (EC912_101526, A0A4R3YXP5)
